# Mismatch repair - Kozakia baliensis
KEGG pathway kba03430
Organism: Kozakia baliensis (Prokaryotes > Bacteria > Alphaproteobacteria > Kozakia)
Genes are placed on KEGG's reference pathway by orthology. The organism may not use every step.
Only part of this genome's gene assignments is listed here.
Class: Genetic Information Processing > Replication and repair

Genes:
* A0U89_08320: DNA ligase (NAD(+)) LigA [K01972; EC 6.5.1.2]
* A0U89_07855: DNA polymerase III subunit alpha [K02337; EC 2.7.7.7]
* A0U89_07425: DNA polymerase III subunit beta [K02338; EC 2.7.7.7]
* A0U89_00890: DNA polymerase III subunit chi [K02339; EC 2.7.7.7]
* A0U89_09980: DNA polymerase III subunit delta [K02340; EC 2.7.7.7]
* A0U89_07525: DNA polymerase III subunit delta' [K02341; EC 2.7.7.7]
* A0U89_04255: DNA polymerase III subunit epsilon [K02342; EC 2.7.7.7]
* A0U89_02675: DNA polymerase III subunit gamma/tau [K02343; EC 2.7.7.7]
* A0U89_11935: single-stranded DNA-binding protein [K03111]
* A0U89_14955: single-stranded DNA-binding protein [K03111]
* A0U89_15540: single-stranded DNA-binding protein [K03111]
* A0U89_03655: DNA mismatch repair protein MutS [K03555]
* A0U89_13870: hypothetical protein [K03555]
* A0U89_11670: DNA mismatch repair protein MutL [K03572]
* A0U89_09415: exodeoxyribonuclease VII large subunit [K03601; EC 3.1.11.6]
* A0U89_04620: exodeoxyribonuclease VII small subunit [K03602; EC 3.1.11.6]
* A0U89_07185: DNA helicase II [K03657; EC 5.6.2.4]
* A0U89_14810: DNA helicase II [K03657; EC 5.6.2.4]
* A0U89_15105: DNA helicase II [K03657; EC 5.6.2.4]
* A0U89_00690: single-stranded-DNA-specific exonuclease RecJ [K07462; EC 3.1.-.-]
* A0U89_10800: hypothetical protein [K10857; EC 3.1.11.-]
